EMBL GEMs Cnuibacter physcomitrellae XA T: Phosphate and sulfur
Organism: Cnuibacter physcomitrellae XA T
3 reactions and 1 gene.
The model file names no subsystems; reactions are grouped by the subsystem or pathway that their identifiers have in BiGG, VMH, KEGG or MetaCyc, so a group may be only a fragment of its pathway.

1. FMN dependent monooxygenase  butanesulfonate (FDMO2_1)
   O2 + Butanesulfonate + Flavin mononucleotide reduced => Butanal + FMN + H+ + H2O + Sulfite  (cytosol)
   Genes: WP_085017886.1

2. FMN dependent monooxygenase  hexanesulfonate (FDMO3_1)
   O2 + Flavin mononucleotide reduced + Hexanesulfonate => FMN + H+ + H2O + Sulfite + Hexanal  (cytosol)
   Genes: WP_085017886.1

3. FMN dependent monooxygenase  taurine (FDMO4_1)
   O2 + Taurine + Flavin mononucleotide reduced => FMN + H+ + H2O + Sulfite + Aminoacetaldehyde  (cytosol)
   Genes: WP_085017886.1